# Carbon fixation in photosynthetic organisms - Dactylosporangium aurantiacum
KEGG pathway daur00710
Organism: Dactylosporangium aurantiacum (Prokaryotes > Bacteria > Actinomycetota > Dactylosporangium)
Genes are placed on KEGG's reference pathway by orthology. The organism may not use every step.
Class: Metabolism > Energy metabolism

CAM (Crassulacean acid metabolism), dark (module M00168, complete in this genome)
1. Phosphoenolpyruvate + CO2 => Oxaloacetate. Orthophosphate + Oxaloacetate <=> H2O + Phosphoenolpyruvate + CO2 (R00345, EC 4.1.1.31). Catalysed by phosphoenolpyruvate carboxylase: ppc (Daura_47560).
2. Oxaloacetate => (S)-Malate. (S)-Malate + NAD+ <=> Oxaloacetate + NADH + H+ (R00342, EC 1.1.1.37). Catalysed by malate dehydrogenase: Daura_33715.

Reductive pentose phosphate cycle (Calvin cycle) (module M00165, partly present)
1. CO2 + D-Ribulose 1,5-bisphosphate => 3-Phospho-D-glycerate. Reaction R00024. No gene is listed for this step.
2. 3-Phospho-D-glycerate => 3-Phospho-D-glyceroyl phosphate. ATP + 3-Phospho-D-glycerate <=> ADP + 3-Phospho-D-glyceroyl phosphate (R01512, EC 2.7.2.3). Catalysed by phosphoglycerate kinase: Daura_09495.
3. 3-Phospho-D-glyceroyl phosphate => D-Glyceraldehyde 3-phosphate. D-Glyceraldehyde 3-phosphate + Orthophosphate + NAD+ <=> 3-Phospho-D-glyceroyl phosphate + NADH + H+ (R01061, EC 1.2.1.12). Catalysed by glyceraldehyde 3-phosphate dehydrogenase (phosphorylating): gap (Daura_09490), gap (Daura_17815).
4. D-Glyceraldehyde 3-phosphate <=> Glycerone phosphate (R01015, EC 5.3.1.1). Catalysed by triosephosphate isomerase (TIM): tpiA (Daura_09500).
5. D-Glyceraldehyde 3-phosphate + Glycerone phosphate => D-Fructose 1,6-bisphosphate. D-Fructose 1,6-bisphosphate <=> Glycerone phosphate + D-Glyceraldehyde 3-phosphate (R01068, EC 4.1.2.13). Catalysed by fructose-bisphosphate aldolase, class II: Daura_48875, fbaA (Daura_51000).
6. D-Fructose 1,6-bisphosphate => D-Fructose 6-phosphate. D-Fructose 1,6-bisphosphate + H2O <=> D-Fructose 6-phosphate + Orthophosphate (R00762, EC 3.1.3.11). Catalysed by fructose-1,6-bisphosphatase II: glpX (Daura_04715).
7. D-Fructose 6-phosphate + D-Glyceraldehyde 3-phosphate <=> D-Erythrose 4-phosphate + D-Xylulose 5-phosphate (R01067, EC 2.2.1.1). Catalysed by transketolase: Daura_09545, Daura_16030.
8. D-Erythrose 4-phosphate + Glycerone phosphate => Sedoheptulose 1,7-bisphosphate. Sedoheptulose 1,7-bisphosphate <=> Glycerone phosphate + D-Erythrose 4-phosphate (R01829, EC 4.1.2.13). Catalysed by fructose-bisphosphate aldolase, class II: Daura_48875, fbaA.
9. From the product of step 7: D-Erythrose 4-phosphate + D-Fructose 6-phosphate => Sedoheptulose 7-phosphate + D-Glyceraldehyde 3-phosphate. Sedoheptulose 7-phosphate + D-Glyceraldehyde 3-phosphate <=> D-Erythrose 4-phosphate + D-Fructose 6-phosphate (R08575, EC 2.2.1.2). Catalysed by transaldolase: tal (Daura_09540).
10. From the product of step 8: Sedoheptulose 1,7-bisphosphate => Sedoheptulose 7-phosphate. Reaction R01845. No gene is listed for this step.
11. Sedoheptulose 7-phosphate + D-Glyceraldehyde 3-phosphate <=> D-Ribose 5-phosphate + D-Xylulose 5-phosphate (R01641, EC 2.2.1.1). Catalysed by transketolase: Daura_09545, Daura_16030.
12. D-Ribose 5-phosphate <=> D-Ribulose 5-phosphate (R01056, EC 5.3.1.6). Catalysed by ribose 5-phosphate isomerase B: Daura_12725, Daura_45995.
13. From the product of step 11: D-Xylulose 5-phosphate => D-Ribulose 5-phosphate. D-Ribulose 5-phosphate <=> D-Xylulose 5-phosphate (R01529, EC 5.1.3.1). Catalysed by ribulose-phosphate 3-epimerase: rpe (Daura_40660).
14. D-Ribulose 5-phosphate => D-Ribulose 1,5-bisphosphate. Reaction R01523. No gene is listed for this step.

Further reactions
  Pyruvate => Phosphoenolpyruvate. ATP + Pyruvate + Orthophosphate <=> AMP + Phosphoenolpyruvate + Diphosphate (R00206, EC 2.7.9.1). Catalysed by pyruvate, orthophosphate dikinase: ppdK (Daura_18210), ppdK (Daura_44560).

Modules complete in this genome
  CAM (Crassulacean acid metabolism), dark (M00168)
